Pyrimidine biosynthesis in Maridesulfovibrio salexigens DSM 2638

Genome GCF_000023445.1 (Thermodesulfobacteriota); 10 of 10 orthologous groups present.

- PyrB, Asparta (COG0540; Hte carbamoyltransferase, catalytic subunit): DESAL_RS00085 (WP_012765615.1, 307 aa)
- PyrC, Dihydroorotase (COG0418; EC 3.5.2.3): DESAL_RS10880 (WP_015852039.1, 347 aa)
- AllB, Dihydroorotase (COG0044; EC 3.5.2.3): DESAL_RS00080 (WP_012765614.1, 423 aa)
- PyrD, Dihydroorotate dehydrogenase (COG0167; EC 1.3.5.2): DESAL_RS10840 (WP_015852031.1, 305 aa)
- PyrE, Orotate phosphoribosyltransferase (COG0461; EC 2.4.2.10): DESAL_RS10885 (WP_015852040.1, 231 aa)
- PyrF, Orotidine-5'-phosphate decarboxylase (COG0284; EC 4.1.1.23): DESAL_RS14270 (WP_015852685.1, 230 aa)
- Adk, Adenylate kinase (COG0563; EC 2.7.4.3): DESAL_RS09900 (WP_015851849.1, 223 aa)
- PyrH, Uridylate kinase (COG0528; EC 2.7.4.22): DESAL_RS04530 (WP_015850784.1, 283 aa), DESAL_RS06350 (WP_015851143.1, 239 aa)
- Ndk, Nucleoside diphosphate kinase (COG0105; EC 2.7.4.6): DESAL_RS08095 (WP_015851494.1, 139 aa)
- PyrG, CTP synthase (UTP-ammonia lyase) (COG0504; EC 6.3.4.2): DESAL_RS11385 (WP_015852133.1, 545 aa)
